ascorbate glutathione cycle

Organism: Citrullus lanatus subsp. vulgaris cv. Charleston Gray
Source: WatermelonCyc enzyme list, placed on PMN pathways by enzyme name (computationally predicted pathway/genome database)

Reaction steps:
1. dehydroascorbate + 2 glutathione => L-ascorbate + glutathione disulfide (EC 1.8.5.1; 1.8.5.1-RXN)
   enzyme: dehydroascorbate reductase, encoded by CLCG02G013470, CLCG08G017070, CLCG05G011540
   follows step 4
2. 2 L-ascorbate + hydrogen peroxide + 2 H+ => 2 monodehydroascorbate radical + 2 H2O (EC 1.11.1.11; RXN-3521)
   enzyme: L-ascorbate peroxidase, encoded by CLCG11G014260, CLCG02G004180, CLCG08G005810, CLCG01G020440, CLCG08G013360, CLCG02G020760, CLCG03G002010
   follows step 3
3. H+ + 2 monodehydroascorbate radical + NADPH => 2 L-ascorbate + NADP+ + 2 H+ (EC 1.6.5; RXN-3522)
   no enzyme is linked to this step in the database
4. 2 monodehydroascorbate radical => L-ascorbate + dehydroascorbate + 2 H+ (RXN-3523; spontaneous)
   follows step 2

Genes (10): CLCG02G013470, CLCG08G017070, CLCG05G011540, CLCG11G014260, CLCG02G004180, CLCG08G005810, CLCG01G020440, CLCG08G013360, CLCG02G020760, CLCG03G002010

Identifier: PWY-2261
Synonyms: hydrogen peroxide detoxification
Pathway class: Reactive Oxygen Species Degradation
Evidence in the reference record: computational

Summary (from the reference record of this pathway):
Many metabolic processes, including respiration, photosynthetic electron transport and oxidation of glycolate in photorespiration, generate active oxygen species such as singleton oxygen and hydrogen peroxide. The toxic singleton oxygen and hydrogen peroxide can damage membrane lipids and certain enzymes and thus interrupt the cell function. The ascorbate-glutathione cycle scavenges hydrogen peroxide. In this cycle, ascorbate and glutathione are not consumed. They transfer reducing power from NADPH and reduce hydrogen peroxide to H2O. Hydrogen peroxide is reduced to H2O by ascorbate peroxidase using ascorbate, which generates monodehydroascorbate. Monodehydroascorbate is a radical. It can be reduced to ascorbate by monodehydroascorbate reductase. If not reduced rapidly, monodehydroascorbate is disproportionated into ascorbate and dehydroascorbate. Dehydroascorbate is reduced to ascorbate by dehydroascorbate reductase using reduced glutathione as the reducing agent. Oxidized glutathione is in-turn reduced by glutathione reductase using NADPH. The ascorbate-glutathione cycle presents in at least four different subcellular locations including the cytosol, chloroplast, mitochondrion and peroxisome. Studies of the Arabidopsis enzymes of the pathway show that the same set of enzymes, including ascorbate peroxidase, monodehydroascorbate reductase and glutathione reductase, are dual targeted to chloroplast and mitochondrion[PMID 12954611].
